A KEGG organism pathway
Organism: Volvox carteri f. nagariensis (Eukaryotes > Plants > Green algae > Chlorophyceae)
Derived from the reference map by orthology, which does not show that the pathway is active here.

Genes
  VOLCADRAFT_104448: hypothetical protein [K07466]
  VOLCADRAFT_105399: hypothetical protein [K07466]
  pcn1b (VOLCADRAFT_73512): hypothetical protein [K04802]
  pcn1a (VOLCADRAFT_79941): hypothetical protein [K04802]
  fenA (VOLCADRAFT_75802): nuclease, Rad2 family [K04799; EC 3.1.-.-]
  lig1 (VOLCADRAFT_83047): ATP-dependent DNA ligase [K10747; EC 6.5.1.1, 6.5.1.6, 6.5.1.7]
  VOLCADRAFT_107737: hypothetical protein [K02320; EC 2.7.7.7]
  VOLCADRAFT_107349: hypothetical protein [K02321]
  VOLCADRAFT_95007: hypothetical protein [K02684; EC 2.7.7.102]
  VOLCADRAFT_64063: hypothetical protein [K02685]
  VOLCADRAFT_67281: hypothetical protein [K02327; EC 2.7.7.7]
  VOLCADRAFT_94884: hypothetical protein [K02327; EC 2.7.7.7]
  VOLCADRAFT_81183: hypothetical protein [K02328]
  VOLCADRAFT_116136: hypothetical protein [K02324; EC 2.7.7.7]
  VOLCADRAFT_105243: hypothetical protein [K02326; EC 2.7.7.7]
  mcm2 (VOLCADRAFT_98761): minichromosome maintenance protein 2 [K02540; EC 5.6.2.3]
  mcm3 (VOLCADRAFT_105056): minichromosome maintenance protein 3 [K02541; EC 5.6.2.3]
  mcm4 (VOLCADRAFT_106331): minichromosome maintenance protein 4 [K02212; EC 5.6.2.3]
  mcm5 (VOLCADRAFT_107221): minichromosome maintenance protein 5 [K02209; EC 5.6.2.3]
  mcm6 (VOLCADRAFT_79263): minichromosome maintenance protein 6 [K02542; EC 5.6.2.3]
  mcm7 (VOLCADRAFT_87725): minichromosome maintenance protein 7 [K02210; EC 5.6.2.3]
  rfc1 (VOLCADRAFT_107972): DNA replication factor C complex subunit 1 [K10754]
  rfc4 (VOLCADRAFT_56553): DNA replication factor C complex subunit 4 [K10755]
  rfc2 (VOLCADRAFT_84109): DNA replication factor C complex subunit 2 [K10755]
  rfc5 (VOLCADRAFT_75750): DNA replication factor C complex subunit 5 [K10756]
  rfc3 (VOLCADRAFT_89913): DNA replication factor C complex subunit 3 [K10756]
  VOLCADRAFT_104408: hypothetical protein [K10743; EC 3.1.26.4]
  VOLCADRAFT_105063: hypothetical protein [K10744]
  VOLCADRAFT_121115: hypothetical protein [K10745]

Name of this pathway: DNA replication - Volvox carteri f. nagariensis
KEGG pathway vcn03030
Class: Genetic Information Processing > Replication and repair
